Multi-process regulation > circadian clock system > morning element regulation
Sequoiadendron giganteum, MapMan bin assignment (PLAZA 5.0)

Identifier: 27.1.5
Parent bin: Multi-process regulation > circadian clock system
Child terms with annotated genes: Multi-process regulation > circadian clock system > morning element regulation > activation factor (LWD) (3)

Multi-process regulation > circadian clock system > morning element regulation > activation factor (LWD) (3):
SEGI_09231, SEGI_05077, SEGI_36794
